A KEGG organism pathway
Organism: Komagataeibacter xylinus (Prokaryotes > Bacteria > Alphaproteobacteria > Komagataeibacter)
The steps and any description are KEGG's general ones. This genome's genes are matched to them by orthology.

Genes:
  H845_292: peptidase M15D, vanX D-ala-D-ala dipeptidase [K08641; EC 3.4.13.22]
  H845_1982: D-alanine/D-alanine ligase [K01921; EC 6.3.2.4]
  H845_1235: Alanine racemase 1 [K01775; EC 5.1.1.1]
  H845_1975: UDP-N-acetylmuramoyl-tripeptide--D-alanyl-D-alanine ligase [K01929; EC 6.3.2.10]
  H845_1976: phospho-N-acetylmuramoyl-pentapeptide-transferase [K01000; EC 2.7.8.13]
  H845_1979: undecaprenyldiphospho-muramoylpentapeptide beta-N-acetylglucosaminyltransferase [K02563; EC 2.4.1.227]

This pathway is Vancomycin resistance - Komagataeibacter xylinus.
KEGG pathway gxl01502
Class: Human Diseases > Drug resistance: antimicrobial
